Lipopolysaccharide biosynthesis in Turicimonas muris

Class: Bacterial outer membrane biogenesis. Proteins placed by automatic annotation (unreviewed entries).

Member: 3-deoxy-8-phosphooctulonate synthase (EC 2.5.1.55). Genes: kdsA (ADH67_12475, A0A227KA53)
  D-arabinose 5-phosphate + phosphoenolpyruvate + H2O = 3-deoxy-alpha-D-manno-2-octulosonate-8-phosphate + phosphate [RHEA:14053]
